Organism: Physcomitrium patens
Source: MapMan bin assignment (PLAZA 5.0)

Genes assigned to this bin (3):
- Pp3c10_18390
- Pp3c3_30240
- Pp3c3_30241

MapMan bin: Protein biosynthesis > mRNA quality control > Exon Junction complex (EJC) > peripheral components > component SRm160
Identifier: 17.3.1.2.2
Parent bin: Protein biosynthesis > mRNA quality control > Exon Junction complex (EJC) > peripheral components
